Organism: Medioppia subpectinata. Proteins placed by automatic annotation (unreviewed entries).

Member: glycogen(starch) synthase (EC 2.4.1.11). Genes: OSB1V03_LOCUS13435 (A0A7R9L0Z4), OSB1V03_LOCUS19130 (A0A7R9LJ09), OSB1V03_LOCUS14683 (A0A7R9Q7U2), OSB1V03_LOCUS21568 (A0A7R9QJB9)
  [(1->4)-alpha-D-glucosyl](n) + UDP-alpha-D-glucose = [(1->4)-alpha-D-glucosyl](n+1) + UDP + H(+) [RHEA:18549]

Pathway: glycogen biosynthesis (glycan biosynthesis) in Medioppia subpectinata.
